Pathway: Tryptophan metabolism - Nonomuraea fuscirosea
KEGG pathway nfs00380
Organism: Nonomuraea fuscirosea (Prokaryotes > Bacteria > Actinomycetota > Nonomuraea)
Derived from the reference map by orthology, which does not show that the pathway is active here.
Class: Metabolism > Amino acid metabolism

Reactions:
* L-Tryptophan => L-Formylkynurenine. L-Tryptophan + Oxygen <=> L-Formylkynurenine (R00678, EC 1.13.11.11). Catalysed by tryptophan 2,3-dioxygenase: OIE67_14510, OIE67_15275, OIE67_21275.
* 3-Hydroxy-L-kynurenine => 3-Hydroxyanthranilate. 3-Hydroxy-L-kynurenine + H2O <=> 3-Hydroxyanthranilate + L-Alanine (R02668, EC 3.7.1.3). Catalysed by kynureninase: kynU (OIE67_45790).
* 2-Aminomuconate semialdehyde => 2-Aminomuconate. 2-Aminomuconate semialdehyde + NAD+ + H2O <=> 2-Aminomuconate + H+ + NADH (R03889, EC 1.2.1.32). Catalysed by aminomuconate-semialdehyde/2-hydroxymuconate-6-semialdehyde dehydrogenase: OIE67_45805.
* 5-Hydroxy-L-tryptophan => Serotonin. 5-Hydroxy-L-tryptophan <=> Serotonin + CO2 (R02701, EC 4.1.1.28). Catalysed by aromatic-L-amino-acid/L-tryptophan decarboxylase: OIE67_24125.
* L-Tryptophan => Tryptamine. L-Tryptophan <=> Tryptamine + CO2 (R00685, EC 4.1.1.105, 4.1.1.28). Catalysed by aromatic-L-amino-acid/L-tryptophan decarboxylase: OIE67_24125.
* 3-Hydroxyanthranilate => Cinnavalininate. 2 3-Hydroxyanthranilate + 4 Oxygen <=> Cinnavalininate + 2 Superoxide + 2 Hydrogen peroxide + 2 H+ (R02670, EC 1.11.1.21, 1.11.1.6). Catalysed by catalase: OIE67_01775, OIE67_45415; catalase-peroxidase: katG (OIE67_39455).
* Indole-3-acetaldehyde => Indole-3-acetate. Indole-3-acetaldehyde + NAD+ + H2O <=> Indole-3-acetate + NADH + H+ (R02678, EC 1.2.1.3). Catalysed by aldehyde dehydrogenase (NAD+): OIE67_01535, OIE67_04545, OIE67_05400, OIE67_17745, OIE67_20795, OIE67_43795, OIE67_51195.
* (Indol-3-yl)acetamide => Indole-3-acetate. (Indol-3-yl)acetamide + H2O <=> Indole-3-acetate + Ammonia (R03096, EC 3.5.1.4). Catalysed by amidase: OIE67_09710, OIE67_19870, OIE67_28065, OIE67_43775, OIE67_47195.
* L-Formylkynurenine => Formylanthranilate. L-Formylkynurenine + H2O <=> Formylanthranilate + L-Alanine (R03936, EC 3.7.1.3). Catalysed by kynureninase: kynU.
* L-Kynurenine => Anthranilate. L-Kynurenine + H2O <=> Anthranilate + L-Alanine (R00987, EC 3.7.1.3). Catalysed by kynureninase: kynU.
* 2-Oxoadipate => Glutaryl-CoA. 2-Oxoadipate + CoA + NAD+ <=> Glutaryl-CoA + CO2 + NADH + H+ (R01933, EC 1.2.1.-). Catalysed by dihydrolipoyl dehydrogenase: lpdA (OIE67_29150), lpdA (OIE67_51300).
* Glutaryl-CoA => Crotonoyl-CoA. Glutaryl-CoA + Electron-transferring flavoprotein <=> Crotonoyl-CoA + Reduced electron-transferring flavoprotein + CO2 (R02488, EC 1.3.8.6). Catalysed by glutaryl-CoA dehydrogenase: OIE67_33250, OIE67_51145.
* Crotonoyl-CoA => (S)-3-Hydroxybutanoyl-CoA. (S)-3-Hydroxybutanoyl-CoA <=> Crotonoyl-CoA + H2O (R03026, EC 4.2.1.17). Catalysed by enoyl-CoA hydratase: OIE67_00810, OIE67_55265.
* Acetoacetyl-CoA => Acetyl-CoA. 2 Acetyl-CoA <=> CoA + Acetoacetyl-CoA (R00238, EC 2.3.1.9). Catalysed by acetyl-CoA C-acetyltransferase: OIE67_00290, OIE67_19760, OIE67_37740, OIE67_39830, OIE67_54125.
* 2-Aminomuconate => gamma-Oxalocrotonate. 2-Aminomuconate + H2O <=> gamma-Oxalocrotonate + Ammonia (R03887, EC 3.5.99.5). Catalysed by 2-aminomuconate deaminase: OIE67_45795.
* 5-Hydroxykynurenine => 5-Hydroxykynurenamine. 5-Hydroxykynurenamine + CO2 <=> 5-Hydroxykynurenine (R04909, EC 4.1.1.28). Catalysed by aromatic-L-amino-acid/L-tryptophan decarboxylase: OIE67_24125.
* 5-Hydroxyindoleacetaldehyde => 5-Hydroxyindoleacetate. 5-Hydroxyindoleacetaldehyde + NAD+ + H2O <=> 5-Hydroxyindoleacetate + H+ + NADH (R04903, EC 1.2.1.3). Catalysed by aldehyde dehydrogenase (NAD+): OIE67_01535, OIE67_04545, OIE67_05400, OIE67_17745, OIE67_20795, OIE67_43795, OIE67_51195.
